Organism: Homo sapiens

Components:
RECK (Reversion-inducing cysteine-rich protein with Kazal motifs, UniProt O95980)
LGSN (Lengsin, UniProt Q5TDP6)
TXN2 (Thioredoxin, mitochondrial, UniProt Q99757)

hu.MAP: huMAP3_12822.1
Evidence: machine learning method evidence used in automatic assertion (ECO:0008004)

Complex: Predicted complex LGSN-RECK-TXN2
Complex Portal accession: CPX-10873